# Vesicle trafficking > post-Golgi trafficking > vesicle tethering > RAB-GTPase membrane association > RAB-GTPase geranylgeranyltransferase (RGT) complex > accessory subunit

Organism: Helianthus annuus
Source: MapMan bin assignment (PLAZA 5.0)

Genes assigned to this bin (1):
- HanXRQChr14g0442521

Identifier: 22.3.4.4.1.3
Parent bin: Vesicle trafficking > post-Golgi trafficking > vesicle tethering > RAB-GTPase membrane association > RAB-GTPase geranylgeranyltransferase (RGT) complex
